# Tyrosine metabolism - Clostridium perfringens ATCC 13124
KEGG pathway cpf00350
Organism: Clostridium perfringens ATCC 13124 (Prokaryotes > Bacteria > Clostridia > Clostridium)
Derived from the reference map by orthology, which does not show that the pathway is active here.
Class: Metabolism > Amino acid metabolism

## Reactions
* L-Tyrosine <=> 3-(4-Hydroxyphenyl)pyruvate. L-Tyrosine + 2-Oxoglutarate <=> 3-(4-Hydroxyphenyl)pyruvate + L-Glutamate (R00734, EC 2.6.1.1). Catalysed by aspartate aminotransferase: aspB (CPF_1924).
* 3,4-Dihydroxyphenylethyleneglycol <=> 3,4-Dihydroxymandelaldehyde. 3,4-Dihydroxyphenylethyleneglycol + NAD+ <=> 3,4-Dihydroxymandelaldehyde + NADH + H+ (R04880, EC 1.1.1.1). Catalysed by acetaldehyde dehydrogenase / alcohol dehydrogenase: adhE (CPF_2855); alcohol dehydrogenase: CPF_0451.
